UDP-alpha-D-glucuronate biosynthesis in Lacibacter sediminis

Class: Nucleotide-sugar biosynthesis. Proteins placed by automatic annotation (unreviewed entries).

Sub-pathway: UDP-alpha-D-glucuronate from UDP-alpha-D-glucose
Step 1 of 1: UDP-glucose 6-dehydrogenase (EC 1.1.1.22). Genes: H4075_06285 (A0A7G5XJZ9)
  UDP-alpha-D-glucose + 2 NAD(+) + H2O = UDP-alpha-D-glucuronate + 2 NADH + 3 H(+) [RHEA:23596]
